Organism: Spirodela polyrhiza
Source: MapMan bin assignment (PLAZA 5.0)

Genes assigned to this bin (1):
- Spipo4G0018100

MapMan bin: Protein homeostasis > autophagy > nucleation complexes > complex-I component ATG14
Identifier: 19.3.2.5
Parent bin: Protein homeostasis > autophagy > nucleation complexes
